Pathway: Secondary bile acid biosynthesis - Mucilaginibacter sp. cycad4
KEGG pathway muy00121
Organism: Mucilaginibacter sp. cycad4 (Prokaryotes > Bacteria > Bacteroidota > Mucilaginibacter)
Derived from the reference map by orthology, which does not show that the pathway is active here.
Class: Metabolism > Lipid metabolism

The secondary bile acids are derived from the primary bile acids by the enzymatic action of intestinal bacteria through the process of deconjugation and dehydroxylation. The secondary bile acids in humans include deoxycholic acid and lithocholic acid, formed from the 7alpha-dehydroxylation of cholic acid and chenodeoxycholic acid, respectively.

## Genes
* SNE26_26845
